Organism: Sus scrofa

Inferred computationally, by protein orthology, from the curated human pathway; names of forms and residue numbers follow that pathway's proteins.

Steps in order, forming a cycle whose starting point here is arbitrary:

Reaction 1: Enzyme-bound ATP is released
Equation: 3 H+ [mitochondrial intermembrane space] + ATPase:ATP [mitochondrial inner membrane] -> ATP [mitochondrial matrix] + 3 H+ [mitochondrial matrix] + F1Fo ATP synthase [mitochondrial inner membrane]
Catalysed by: ATPase:ATP [mitochondrial inner membrane], proton transmembrane transporter activity (active unit: F1Fo ATP synthase)
Where:
  ATPase:ATP = complex of ATP, F1Fo ATP synthase
  F1Fo ATP synthase = complex of ATPase CF(0), ATPase CF(1), ATP5S tetramer, ATP5PO
  ATPase CF(0) = complex of MT-ATP8, 8 ATP synthase subunit c, ATP5MJ, ATP5PD, MT-ATP6, A0A287A2B0, ATP5MG, ATP5PB, A0A8W4F7B9, ATP5PF, ATP5MK
  ATP synthase subunit c = any of Homologues of ATP5MC1, ATP5MC3, ATP5MC2
  Homologues of ATP5MC1 = any of ATP5MC1(62-136), LOC100519871(62-136)
  ATPase CF(1) = complex of ATP5F1C, 3 ATP5F1A, ATP5F1E homologue K7GS22, 3 ATP5F1B, ATP5F1D
  ATP5S tetramer = complex of 4 Ghost homologue of ATP5S
Evidence (PubMed): 4517936
Follows, from another pathway: Electron transfer from reduced cytochrome c to molecular oxygen; NADH enters the respiratory chain at Complex I; Electron transfer from ubiquinol to cytochrome c of complex III
Next: step 2
Leads on, in another pathway, to: ADP-ATP translocase maintains a high ADP:ATP ratio in the matrix

Reaction 2: ADP and Pi bind to ATPase
Equation: ADP [mitochondrial matrix] + Pi [mitochondrial matrix] + F1Fo ATP synthase [mitochondrial inner membrane] -> ATPase:ADP:Pi [mitochondrial inner membrane]
Where:
  ATPase:ADP:Pi = complex of ADP, F1Fo ATP synthase, Pi
Evidence (PubMed): 4517936
Follows, from another pathway: ADP-ATP translocase maintains a high ADP:ATP ratio in the matrix
Next: step 3

Reaction 3: ATPase synthesizes ATP
Equation: ATPase:ADP:Pi [mitochondrial inner membrane] -> ATPase:ATP [mitochondrial inner membrane] + H2O [mitochondrial matrix]
Catalysed by: ATPase:ADP:Pi [mitochondrial inner membrane], proton-transporting ATP synthase activity, rotational mechanism (active unit: F1Fo ATP synthase) (EC 7.1.2.2)
Evidence (PubMed): 4517936
Next: step 1

Members (20): A0A287A2B0, A0A8W4F7B9, ATP5F1A, ATP5F1B, ATP5F1C, ATP5F1D, ATP5MC1, ATP5MC2, ATP5MC3, ATP5MG, ATP5MJ, ATP5MK, ATP5PB, ATP5PD, ATP5PF, ATP5PO, ATP6, ATP8, K7GS22, LOC100519871

Name of the pathway: Formation of ATP by chemiosmotic coupling
Reactome R-SSC-163210; GO: proton motive force-driven mitochondrial ATP synthesis (GO:0042776)

Parent pathway: Aerobic respiration and respiratory electron transport

Evidence (PubMed): 37244256, 38396915, 35330152, 4517936, 21874297